Sulfur metabolism in Alicyclobacillus herbarius DSM 13609
Subsystem of EMBL GEMs Alicyclobacillus herbarius DSM 13609, a genome-scale metabolic model of Alicyclobacillus herbarius DSM 13609. It holds 4 reactions and 3 genes.
The model file names no subsystems; reactions are grouped by the subsystem or pathway that their identifiers have in BiGG, VMH, KEGG or MetaCyc, so a group may be only a fragment of its pathway.

1. Adenosine 5'-phosphosulfate reductase; (APSR), EC 1.8.4.10
   Adenosine 5'-phosphosulfate + Reduced thioredoxin => AMP + 2 H+ + Sulfite + Oxidized thioredoxin  (cytosol)
   Genes: WP_035452976.1

2. Thiosulfate Reductase (TSULR3e), EC 2.8.1.3
   2 Reduced glutathione + Thiosulfate <=> Oxidized glutathione + Hydrogen sulfide + Sulfite  (cytosol)

3. FMNH2 dependent monooxygenase (FDMOtau)
   Reduced FMN + O2 + Taurine => Aminoacetaldehyde + FMN + H+ + H2O + Sulfite  (cytosol)
   Genes: WP_026961048.1

4. Aminoacetaldehyde oxidation (ALDD31)
   Aminoacetaldehyde + H2O + NAD+ => Glycine + 2 H+ + NADH  (cytosol)
   Genes: WP_026961534.1

Genes: WP_026961534.1, WP_035452976.1, WP_026961048.1